# Coenzyme metabolism > phylloquinone biosynthesis > multifunctional phylloquinone biosynthesis protein (PHYLLO)

Organism: Phyllostachys edulis
Source: MapMan bin assignment (PLAZA 5.0)

Genes assigned to this bin (1):
- PH02Gene25987

Identifier: 7.14.3
Parent bin: Coenzyme metabolism > phylloquinone biosynthesis
